Thiamine metabolism in [Staphylococcus] sp. CAG:324 (metagenomic species pangenome msp_0811)
Subsystem of Gut microbiome atlas model msp_0811, a genome-scale metabolic model of [Staphylococcus] sp. CAG:324 (metagenomic species pangenome msp_0811). It holds 10 reactions.
The model file names no subsystems; reactions are grouped by the subsystem or pathway that their identifiers have in BiGG, VMH, KEGG or MetaCyc, so a group may be only a fragment of its pathway.

- ATP + Toxopyrimidine => ADP + 4-Amino-5-phosphomethyl-2-methylpyrimidine in the cytosol. ATP:4-amino-5-hydroxymethyl-2-methylpyrimidine 5-phosphotransferase (EC 2.7.1.49), no gene assigned.
- ATP + 4-Amino-5-phosphomethyl-2-methylpyrimidine <=> ADP + 4-Amino-2-methyl-5-diphosphomethylpyrimidine in the cytosol. ATP:4-amino-2-methyl-5-phosphomethylpyrimidine phosphotransferase (EC 2.7.4.7), no gene assigned.
- H+ + 4-Methyl-5--2-phosphoethyl-thiazole + 4-Amino-2-methyl-5-diphosphomethylpyrimidine <=> PPi + Thiamine phosphate in the cytosol. 2-Methyl-4-amino-5-hydroxymethylpyrimidine-diphosphate:4-methyl-5- (EC 2.5.1.3), no gene assigned.
- H2O + Thiamine phosphate => Phosphate + H+ + Thiamin in the cytosol. thiamin phosphatase, extracellular (EC 3.1.3.-, 3.1.3.2), no gene assigned.
- ATP + Thiamin => AMP + TPP in the cytosol. ATP:thiamin pyrophosphotransferase (EC 2.7.6.2), no gene assigned.
- H2O + TPP => Phosphate + H+ + Thiamine phosphate in the cytosol. Thiamin diphosphate phosphohydrolase (EC 3.6.1.15), no gene assigned.
- ATP + TPP <=> ADP + Thiamin triphosphate in the cytosol. ATP:thiamin pyrophosphotransferase (EC 2.7.4.15, 2.7.6.2), no gene assigned.
- ATP + 4-Methyl-5--2-hydroxyethyl-thiazole => ADP + 4-Methyl-5--2-phosphoethyl-thiazole in the cytosol. ATP:4-methyl-5-(2-hydroxyethyl)-thiazole 2-phosphotransferase (EC 2.7.1.50), no gene assigned.
- Pyruvate + H+ + Glyceraldehyde3-phosphate => CO2 + 1-deoxy-D-xylulose5-phosphate in the cytosol. 1-Deoxy-D-xylulose-5-phosphate pyruvate-lyase (carboxylating) (EC 2.2.1.7), no gene assigned.
- L-Cysteine + C15811 <=> L-Alanine + C15812 in the cytosol. L-cysteine:[ThiI] sulfurtransferase (EC 2.8.1.7), no gene assigned.